Organism: Sequoiadendron giganteum
Source: MapMan bin assignment (PLAZA 5.0)

Carotenoid isomerase (1):
SEGI_06911

Carotenoid cleavage dioxygenase (1):
SEGI_10037

Carotenoid cleavage dioxygenase (6):
SEGI_00216, SEGI_19583, SEGI_19892, SEGI_33998, SEGI_39055, SEGI_39574

Monooxygenase (2):
SEGI_39079 SEGI_07489

Oxidoreductase (5):
SEGI_06111, SEGI_18964, SEGI_28768, SEGI_39561, SEGI_41039

MapMan bin: Phytohormone action > strigolactone > biosynthesis
Identifier: 11.9.1
Parent bin: Phytohormone action > strigolactone
Child terms with annotated genes: Phytohormone action > strigolactone > biosynthesis > carotenoid isomerase (DWARF27) (1); Phytohormone action > strigolactone > biosynthesis > carotenoid cleavage dioxygenase (CCD7) (1); Phytohormone action > strigolactone > biosynthesis > carotenoid cleavage dioxygenase (CCD8) (6); Phytohormone action > strigolactone > biosynthesis > monooxygenase (MAX1) (2); Phytohormone action > strigolactone > biosynthesis > oxidoreductase (LBO) (5)
